# Carotenoid biosynthesis - Mycobacterium adipatum
KEGG pathway madi00906
Organism: Mycobacterium adipatum (Prokaryotes > Bacteria > Actinomycetota > Mycobacterium)
Derived from the reference map by orthology, which does not show that the pathway is active here.
Only part of this genome's gene assignments is listed here.
Class: Metabolism > Metabolism of terpenoids and polyketides

Lycopene biosynthesis, geranylgeranyl-PP => lycopene (module M00097, complete in this genome)
(1) Geranylgeranyl diphosphate => Prephytoene diphosphate. 2 Geranylgeranyl diphosphate <=> Diphosphate + Prephytoene diphosphate (R02065, EC 2.5.1.32). Catalysed by 15-cis-phytoene synthase: A7U43_24560.
(2) Prephytoene diphosphate => 15-cis-Phytoene. Prephytoene diphosphate <=> Diphosphate + 15-cis-Phytoene (R04218, EC 2.5.1.32). Catalysed by 15-cis-phytoene synthase: A7U43_24560.
(3) 15-cis-Phytoene => 15,9'-dicis-Phytofluene. Reaction R09653.
(4) 15,9'-dicis-Phytofluene => 9,15,9'-tricis-zeta-Carotene. Reaction R09654.
(5) 9,15,9'-tricis-zeta-Carotene => 9,9'-dicis-zeta-Carotene. Reaction R09655.
(6) 9,9'-dicis-zeta-Carotene => 7,9,9'-tricis-Neurosporene. Reaction R09656.
(7) 7,9,9'-tricis-Neurosporene => 7,9,7',9'-tetracis-Lycopene. Reaction R09658.
(8) 7,9,7',9'-tetracis-Lycopene => Lycopene. Reaction R07512.
(9) From the product of step 2: 15-cis-Phytoene => all-trans-Phytofluene. 15-cis-Phytoene + Acceptor <=> all-trans-Phytofluene + Reduced acceptor (R09692, EC 1.3.99.28, 1.3.99.29, 1.3.99.31). Catalysed by phytoene desaturase: A7U43_24555.
(10) all-trans-Phytofluene => all-trans-zeta-Carotene. all-trans-Phytofluene + Acceptor <=> all-trans-zeta-Carotene + Reduced acceptor (R04787, EC 1.3.99.28, 1.3.99.29, 1.3.99.31). Catalysed by phytoene desaturase: A7U43_24555.
(11) all-trans-zeta-Carotene => all-trans-Neurosporene. all-trans-zeta-Carotene + Reduced acceptor + Oxygen <=> all-trans-Neurosporene + 2 H2O + Acceptor (R04798, EC 1.3.99.26, 1.3.99.28, 1.3.99.31). Catalysed by phytoene desaturase: A7U43_24555.
(12) all-trans-Neurosporene => Lycopene. all-trans-Neurosporene + Reduced acceptor + Oxygen <=> Lycopene + Acceptor + 2 H2O (R04800, EC 1.3.99.26, 1.3.99.31). Catalysed by phytoene desaturase: A7U43_24555.

Zeaxanthin biosynthesis, lycopene => beta-carotene => zeaxanthin (module M01045, partly present)
(1) Lycopene <=> gamma-Carotene (R05341, EC 5.5.1.19). Catalysed by lycopene beta-cyclase: A7U43_03460.
(2) gamma-Carotene <=> beta-Carotene (R03824, EC 5.5.1.19). Catalysed by lycopene beta-cyclase: A7U43_03460.
(3) beta-Carotene => beta-Cryptoxanthin. Reaction R07558.
(4) beta-Cryptoxanthin => Zeaxanthin. Reaction R07559.

Further reactions
delta-Carotene <=> alpha-Carotene (R06962, EC 5.5.1.19). Catalysed by lycopene beta-cyclase: A7U43_03460.
Prephytoene diphosphate => 15-cis-Phytoene. Prephytoene diphosphate <=> all-trans-Phytoene + Diphosphate (R07270, EC 2.5.1.32). Catalysed by 15-cis-phytoene synthase: A7U43_24560.
all-trans-Neurosporene <=> beta-Zeacarotene (R04801, EC 5.5.1.19). Catalysed by lycopene beta-cyclase: A7U43_03460.
beta-Zeacarotene <=> 7,8-Dihydro-beta-carotene (R07856, EC 5.5.1.19). Catalysed by lycopene beta-cyclase: A7U43_03460.
gamma-Carotene => Chlorobactene. gamma-Carotene + 2 Acceptor <=> Chlorobactene + 2 Reduced acceptor (R07541, EC 1.3.99.39). Catalysed by carotenoid phi-ring synthase / carotenoid chi-ring synthase: A7U43_24570.
beta-Carotene => beta-Isorenieratene. beta-Carotene + 2 Acceptor <=> beta-Isorenieratene + 2 Reduced acceptor (R07857, EC 1.3.99.39). Catalysed by carotenoid phi-ring synthase / carotenoid chi-ring synthase: A7U43_24570.
beta-Isorenieratene => Isorenieratene. beta-Isorenieratene + 2 Acceptor <=> Isorenieratene + 2 Reduced acceptor (R07858, EC 1.3.99.39). Catalysed by carotenoid phi-ring synthase / carotenoid chi-ring synthase: A7U43_24570.

Modules complete in this genome
Lycopene biosynthesis, geranylgeranyl-PP => lycopene (M00097)
